CALD1: predicted functional interactions
Reactome functional interaction network. Organism: Homo sapiens.

- CALD1 has a predicted functional interaction (classifier score) with ACTN1 (0.89), TMOD3 (0.88).